A KEGG organism pathway
Organism: Halorubrum trapanicum MBLA0071
Derived from the reference map by orthology, which does not show that the pathway is active here.
Only part of this genome's gene assignments is listed here.

[Reactions]
- D-Glyceraldehyde 3-phosphate <=> Glycerone phosphate (R01015, EC 5.3.1.1). Catalysed by triosephosphate isomerase (TIM): tpiA (ACOZ36_03910).

Name of this pathway: Fructose and mannose metabolism - Halorubrum trapanicum MBLA0071
KEGG pathway htp00051
Class: Metabolism > Carbohydrate metabolism
